# Valine, leucine and isoleucine degradation - Luteimonas granuli
KEGG pathway lug00280
Organism: Luteimonas granuli (Prokaryotes > Bacteria > other Gammaproteobacteria > Luteimonas)
Derived from the reference map by orthology, which does not show that the pathway is active here.
Only part of this genome's gene assignments is listed here.
Class: Metabolism > Amino acid metabolism

Leucine degradation, leucine => acetoacetate + acetyl-CoA (module M00036, complete in this genome)
Step 1: L-Leucine <=> 4-Methyl-2-oxopentanoate. L-Leucine + 2-Oxoglutarate <=> 4-Methyl-2-oxopentanoate + L-Glutamate (R01090, EC 2.6.1.42). Catalysed by branched-chain amino acid aminotransferase: FPZ22_04780.
Step 2: 4-Methyl-2-oxopentanoate + Enzyme N6-(lipoyl)lysine => [Dihydrolipoyllysine-residue (2-methylpropanoyl)transferase] S-(3-methylbutanoyl)dihydrolipoyllysine. 4-Methyl-2-oxopentanoate + Thiamin diphosphate <=> 3-Methyl-1-hydroxybutyl-ThPP + CO2 (R07601, EC 1.2.4.4). Catalysed by 2-oxoisovalerate dehydrogenase E1 component subunit alpha: pdhA (FPZ22_09025). Then: 3-Methyl-1-hydroxybutyl-ThPP + Enzyme N6-(lipoyl)lysine <=> [Dihydrolipoyllysine-residue (2-methylpropanoyl)transferase] S-(3-methylbutanoyl)dihydrolipoyllysine + Thiamin diphosphate (R07602, EC 1.2.4.4). Catalysed by 2-oxoisovalerate dehydrogenase E1 component subunit alpha: pdhA.
Step 3: [Dihydrolipoyllysine-residue (2-methylpropanoyl)transferase] S-(3-methylbutanoyl)dihydrolipoyllysine => 3-Methylbutanoyl-CoA + Enzyme N6-(dihydrolipoyl)lysine. 3-Methylbutanoyl-CoA + Enzyme N6-(dihydrolipoyl)lysine <=> CoA + [Dihydrolipoyllysine-residue (2-methylpropanoyl)transferase] S-(3-methylbutanoyl)dihydrolipoyllysine (R04097, EC 2.3.1.168). Catalysed by 2-oxoisovalerate dehydrogenase E2 component (dihydrolipoyl transacylase): FPZ22_09015.
Step 4: Enzyme N6-(dihydrolipoyl)lysine => Enzyme N6-(lipoyl)lysine. Enzyme N6-(dihydrolipoyl)lysine + NAD+ <=> Enzyme N6-(lipoyl)lysine + NADH + H+ (R07618, EC 1.8.1.4). Catalysed by dihydrolipoyl dehydrogenase: lpdA (FPZ22_05970), lpdA (FPZ22_13215).
Step 5: From the product of step 3: 3-Methylbutanoyl-CoA => 3-Methylcrotonyl-CoA. Reaction R04095.
Step 6: 3-Methylcrotonyl-CoA => 3-Methylglutaconyl-CoA. ATP + 3-Methylcrotonyl-CoA + HCO3- <=> ADP + Orthophosphate + 3-Methylglutaconyl-CoA (R04138, EC 6.4.1.4). Catalysed by 3-methylcrotonyl-CoA carboxylase alpha subunit: FPZ22_12070; 3-methylcrotonyl-CoA carboxylase beta subunit: FPZ22_12090.
Step 7: 3-Methylglutaconyl-CoA <=> (S)-3-Hydroxy-3-methylglutaryl-CoA. (S)-3-Hydroxy-3-methylglutaryl-CoA <=> 3-Methylglutaconyl-CoA + H2O (R02085, EC 4.2.1.18). Catalysed by methylglutaconyl-CoA hydratase: FPZ22_12075.
Step 8: (S)-3-Hydroxy-3-methylglutaryl-CoA => Acetoacetate. (S)-3-Hydroxy-3-methylglutaryl-CoA <=> Acetyl-CoA + Acetoacetate (R01360, EC 4.1.3.4). Catalysed by hydroxymethylglutaryl-CoA lyase: FPZ22_12065.

Further reactions
  L-Leucine <=> 4-Methyl-2-oxopentanoate. L-Leucine + H2O + NAD+ <=> 4-Methyl-2-oxopentanoate + Ammonia + NADH + H+ (R01088, EC 1.4.1.9). Catalysed by leucine dehydrogenase: FPZ22_12125.
  3-Methyl-2-oxobutanoic acid + Thiamin diphosphate => 2-Methyl-1-hydroxypropyl-ThPP. 3-Methyl-2-oxobutanoic acid + Thiamin diphosphate <=> 2-Methyl-1-hydroxypropyl-ThPP + CO2 (R07599, EC 1.2.4.4). Catalysed by 2-oxoisovalerate dehydrogenase E1 component subunit alpha: pdhA.
  2-Methyl-1-hydroxypropyl-ThPP + Enzyme N6-(lipoyl)lysine <=> [Dihydrolipoyllysine-residue (2-methylpropanoyl)transferase] S-(2-methylpropanoyl)dihydrolipoyllysine + Thiamin diphosphate (R07600, EC 1.2.4.4). Catalysed by 2-oxoisovalerate dehydrogenase E1 component subunit alpha: pdhA.
  (S)-3-Methyl-2-oxopentanoic acid + Thiamin diphosphate => 2-Methyl-1-hydroxybutyl-ThPP. (S)-3-Methyl-2-oxopentanoic acid + Thiamin diphosphate <=> 2-Methyl-1-hydroxybutyl-ThPP + CO2 (R07603, EC 1.2.4.4). Catalysed by 2-oxoisovalerate dehydrogenase E1 component subunit alpha: pdhA.
  Enzyme N6-(lipoyl)lysine + 2-Methyl-1-hydroxybutyl-ThPP => [Dihydrolipoyllysine-residue (2-methylpropanoyl)transferase] S-(2-methylbutanoyl)dihydrolipoyllysine + Thiamin diphosphate. 2-Methyl-1-hydroxybutyl-ThPP + Enzyme N6-(lipoyl)lysine <=> [Dihydrolipoyllysine-residue (2-methylpropanoyl)transferase] S-(2-methylbutanoyl)dihydrolipoyllysine + Thiamin diphosphate (R07604, EC 1.2.4.4). Catalysed by 2-oxoisovalerate dehydrogenase E1 component subunit alpha: pdhA.
  [Dihydrolipoyllysine-residue (2-methylpropanoyl)transferase] S-(2-methylbutanoyl)dihydrolipoyllysine => (S)-2-Methylbutanoyl-CoA + Enzyme N6-(dihydrolipoyl)lysine. (S)-2-Methylbutanoyl-CoA + Enzyme N6-(dihydrolipoyl)lysine <=> CoA + [Dihydrolipoyllysine-residue (2-methylpropanoyl)transferase] S-(2-methylbutanoyl)dihydrolipoyllysine (R03174, EC 2.3.1.168). Catalysed by 2-oxoisovalerate dehydrogenase E2 component (dihydrolipoyl transacylase): FPZ22_09015.
  Acetyl-CoA <=> Acetoacetyl-CoA. 2 Acetyl-CoA <=> CoA + Acetoacetyl-CoA (R00238, EC 2.3.1.9). Catalysed by acetyl-CoA C-acetyltransferase: FPZ22_12110.
  [Dihydrolipoyllysine-residue (2-methylpropanoyl)transferase] S-(2-methylpropanoyl)dihydrolipoyllysine => 2-Methylpropanoyl-CoA + Enzyme N6-(dihydrolipoyl)lysine. 2-Methylpropanoyl-CoA + Enzyme N6-(dihydrolipoyl)lysine <=> CoA + [Dihydrolipoyllysine-residue (2-methylpropanoyl)transferase] S-(2-methylpropanoyl)dihydrolipoyllysine (R02662, EC 2.3.1.168). Catalysed by 2-oxoisovalerate dehydrogenase E2 component (dihydrolipoyl transacylase): FPZ22_09015.
  L-Valine <=> 3-Methyl-2-oxobutanoic acid. L-Valine + 2-Oxoglutarate <=> 3-Methyl-2-oxobutanoic acid + L-Glutamate (R01214, EC 2.6.1.42). Catalysed by branched-chain amino acid aminotransferase: FPZ22_04780.
  L-Valine <=> 3-Methyl-2-oxobutanoic acid. L-Valine + H2O + NAD+ <=> 3-Methyl-2-oxobutanoic acid + Ammonia + NADH + H+ (R01434, EC 1.4.1.9). Catalysed by leucine dehydrogenase: FPZ22_12125.
  L-Isoleucine <=> (S)-3-Methyl-2-oxopentanoic acid. L-Isoleucine + 2-Oxoglutarate <=> (S)-3-Methyl-2-oxopentanoic acid + L-Glutamate (R02199, EC 2.6.1.42). Catalysed by branched-chain amino acid aminotransferase: FPZ22_04780.

Modules complete in this genome
  Leucine degradation, leucine => acetoacetate + acetyl-CoA (M00036)
